1,6-anhydro-N-acetylmuramate degradation in Providencia rustigianii DSM 4541

Class: Amino-sugar metabolism. Proteins placed by automatic annotation (unreviewed entries).

Member: anhydro-N-acetylmuramic acid kinase (EC 2.7.1.170). Genes: anmK (PROVRUST_05165, D1NY43)
  1,6-anhydro-N-acetyl-beta-muramate + ATP + H2O = N-acetyl-D-muramate 6-phosphate + ADP + H(+) [RHEA:24952]
Member: N-acetylmuramic acid 6-phosphate etherase (EC 4.2.1.126). Genes: murQ (PROVRUST_05652, D1P0I6), murQ (PROVRUST_07674, D1P610)
  N-acetyl-D-muramate 6-phosphate + H2O = N-acetyl-D-glucosamine 6-phosphate + (R)-lactate [RHEA:26410]
